Organism: Punica granatum
Source: MapMan bin assignment (PLAZA 5.0)

Genes assigned to this bin (2):
- PGR119G0992
- PGR119G0488

MapMan bin: Amino acid metabolism > amino acid racemization > PLP-independent amino acid racemase
Identifier: 4.3.2
Parent bin: Amino acid metabolism > amino acid racemization
